Hormone signaling - Paramecium tetraurelia
KEGG pathway ptm04081
Organism: Paramecium tetraurelia (Eukaryotes > Protists > Alveolates > Ciliates)
The steps and any description are KEGG's general ones. This genome's genes are matched to them by orthology.
Class: Environmental Information Processing > Signaling molecules and interaction

## Interactions and regulation (reference wiring, genes placed by orthology)
* 3',5'-Cyclic GMP activates GSPATT00017822001 [PRKG2]/GSPATT00038158001 [PRKG2].
* GSPATT00013334001 [GNB1] activates GSPATT00035327001 [ADCY1].
* GSPATT00035327001 [ADCY1] activates 3',5'-Cyclic AMP.
* 3',5'-Cyclic AMP activates GSPATT00001592001 [PKA] group (GSPATT00001592001 [PKA], GSPATT00002480001 [PKA], GSPATT00004442001 [PKA], GSPATT00006690001 [PKA], GSPATT00007458001 [PKA], GSPATT00011454001 [PKA], GSPATT00014958001 [PKA], GSPATT00015257001 [PKA], GSPATT00015830001 [PKA], GSPATT00018263001 [PKA], GSPATT00019142001 [PKA], GSPATT00020056001 [PKA], GSPATT00020328001 [PKA], GSPATT00020450001 [PKA], GSPATT00020732001 [PKA], GSPATT00021416001 [PKA], GSPATT00021511001 [PKA], GSPATT00021701001 [PKA], GSPATT00022666001 [PKA], GSPATT00023383001 [PKA], GSPATT00023569001 [PKA], GSPATT00023676001 [PKA], GSPATT00024539001 [PKA], GSPATT00024731001 [PKA], GSPATT00025035001 [PKA], GSPATT00026208001 [PKA], GSPATT00026309001 [PKA], GSPATT00027506001 [PKA], GSPATT00028413001 [PKA], GSPATT00029259001 [PKA], GSPATT00029731001 [PKA], GSPATT00029909001 [PKA], GSPATT00030166001 [PKA], GSPATT00030654001 [PKA], GSPATT00030705001 [PKA], GSPATT00031053001 [PKA], GSPATT00031698001 [PKA], GSPATT00032920001 [PKA], GSPATT00033832001 [PKA], GSPATT00034329001 [PKA], GSPATT00035001001 [PKA], GSPATT00039519001 [PKA]).
* GSPATT00013334001 [GNB1] inhibits GSPATT00035327001 [ADCY1].

## Genes
* GSPATT00013334001: hypothetical protein [K04536]
* GSPATT00035327001: hypothetical protein [K08041; EC 4.6.1.1]
* GSPATT00001592001: hypothetical protein [K04345; EC 2.7.11.11]
* GSPATT00002480001: hypothetical protein [K04345; EC 2.7.11.11]
* GSPATT00004442001: hypothetical protein [K04345; EC 2.7.11.11]
* GSPATT00006690001: hypothetical protein [K04345; EC 2.7.11.11]
* GSPATT00007458001: hypothetical protein [K04345; EC 2.7.11.11]
* GSPATT00011454001: hypothetical protein [K04345; EC 2.7.11.11]
* GSPATT00014958001: hypothetical protein [K04345; EC 2.7.11.11]
* GSPATT00015257001: hypothetical protein [K04345; EC 2.7.11.11]
* GSPATT00015830001: hypothetical protein [K04345; EC 2.7.11.11]
* GSPATT00018263001: hypothetical protein [K04345; EC 2.7.11.11]
* GSPATT00019142001: hypothetical protein [K04345; EC 2.7.11.11]
* GSPATT00020056001: hypothetical protein [K04345; EC 2.7.11.11]
* GSPATT00020328001: hypothetical protein [K04345; EC 2.7.11.11]
* GSPATT00020450001: hypothetical protein [K04345; EC 2.7.11.11]
* GSPATT00020732001: hypothetical protein [K04345; EC 2.7.11.11]
* GSPATT00021416001: hypothetical protein [K04345; EC 2.7.11.11]
* GSPATT00021511001: hypothetical protein [K04345; EC 2.7.11.11]
* GSPATT00021701001: hypothetical protein [K04345; EC 2.7.11.11]
* GSPATT00022666001: hypothetical protein [K04345; EC 2.7.11.11]
* GSPATT00023383001: hypothetical protein [K04345; EC 2.7.11.11]
* GSPATT00023569001: hypothetical protein [K04345; EC 2.7.11.11]
* GSPATT00023676001: hypothetical protein [K04345; EC 2.7.11.11]
* GSPATT00024539001: hypothetical protein [K04345; EC 2.7.11.11]
* GSPATT00024731001: hypothetical protein [K04345; EC 2.7.11.11]
* GSPATT00025035001: hypothetical protein [K04345; EC 2.7.11.11]
* GSPATT00026208001: hypothetical protein [K04345; EC 2.7.11.11]
* GSPATT00026309001: hypothetical protein [K04345; EC 2.7.11.11]
* GSPATT00027506001: hypothetical protein [K04345; EC 2.7.11.11]
* GSPATT00028413001: hypothetical protein [K04345; EC 2.7.11.11]
* GSPATT00029259001: hypothetical protein [K04345; EC 2.7.11.11]
* GSPATT00029731001: hypothetical protein [K04345; EC 2.7.11.11]
* GSPATT00029909001: hypothetical protein [K04345; EC 2.7.11.11]
* GSPATT00030166001: hypothetical protein [K04345; EC 2.7.11.11]
* GSPATT00030654001: hypothetical protein [K04345; EC 2.7.11.11]
* GSPATT00030705001: hypothetical protein [K04345; EC 2.7.11.11]
* GSPATT00031053001: hypothetical protein [K04345; EC 2.7.11.11]
* GSPATT00031698001: hypothetical protein [K04345; EC 2.7.11.11]
* GSPATT00032920001: hypothetical protein [K04345; EC 2.7.11.11]
* GSPATT00033832001: hypothetical protein [K04345; EC 2.7.11.11]
* GSPATT00034329001: hypothetical protein [K04345; EC 2.7.11.11]
* GSPATT00035001001: hypothetical protein [K04345; EC 2.7.11.11]
* GSPATT00039519001: hypothetical protein [K04345; EC 2.7.11.11]
* GSPATT00017822001: hypothetical protein [K19477; EC 2.7.11.12]
* GSPATT00038158001: hypothetical protein [K19477; EC 2.7.11.12]
* GSPATT00012877001: hypothetical protein [K00922; EC 2.7.1.153]
* GSPATT00018694001: hypothetical protein [K00922; EC 2.7.1.153]
* GSPATT00019938001: hypothetical protein [K00922; EC 2.7.1.153]
* GSPATT00027505001: hypothetical protein [K00922; EC 2.7.1.153]
* GSPATT00039649001: hypothetical protein [K00922; EC 2.7.1.153]
* GSPATT00013812001: hypothetical protein [K07297]
* GSPATT00017956001: hypothetical protein [K07297]
* GSPATT00020955001: hypothetical protein [K07297]
* GSPATT00022865001: hypothetical protein [K07297]
* GSPATT00038475001: hypothetical protein [K07297]
